Purine salvage in Mycobacterium marinum M

Genome GCF_000018345.1 (Actinomycetota); 3 of 5 orthologous groups present.

- XapA, Purine nucleoside phosphorylase (COG0005; EC 2.4.2.1): MMAR_RS04325 (WP_231395752.1, 258 aa), MMAR_RS06035 (WP_012393098.1, 273 aa)
- Apt, Adenine/guanine phosphoribosyltransferases (COG0503; EC 2.4.2.7): MMAR_RS10565 (WP_049785225.1, 189 aa)
- HptA, Hypoxanthine-guanine phosphoribosyltransferase (COG0634; EC 2.4.2.8): MMAR_RS25705 (WP_012396643.1, 202 aa)
Not found in this genome: DeoD (COG0813), Hpt1 (COG2236)
